Minicystis-rosea (paromita98/RECONSTRUCTION-OF-GENOME-SCALE-METABOLIC-MODEL): phenol degradation I (aerobic)
Organism: Minicystis rosea
7 reactions and 1 gene.

reaction | equation | compartment | EC | gene rule | PMID
phenol,NADPH:oxogen oxidoreductase (2-hydroxylating) | H+ + O2 + NADPH + Phenol -> H2O + NADP + Catechol | cytosol | 1.14.13.7 | NZ_CP016211_1_7886126_7887685 | -
Toluene,NADPH:oxogen oxidoreductase (2-hydroxylating) | H+ + O2 + NADPH + Toluol -> H2O + NADP + o-Cresol | cytosol | 1.14.13.7 | NZ_CP016211_1_7886126_7887685 | -
o-Cresol,NADPH:oxogen oxidoreductase (2-hydroxylating) | H+ + O2 + NADPH + o-Cresol -> H2O + NADP + 3-Methylcatechol | cytosol | 1.14.13.7 | NZ_CP016211_1_7886126_7887685 | -
3-Cresol,NADPH:oxogen oxidoreductase (2-hydroxylating) | H+ + O2 + NADPH + m-Cresol -> H2O + NADP + 3-Methylcatechol | cytosol | 1.14.13.7 | NZ_CP016211_1_7886126_7887685 | -
4-Cresol,NADPH:oxogen oxidoreductase (2-hydroxylating) | H+ + O2 + NADPH + p-Cresol -> H2O + NADP + 3-Methylcatechol | cytosol | 1.14.13.7 | NZ_CP016211_1_7886126_7887685 | -
Resorcinol,NADPH:oxogen oxidoreductase (2-hydroxylating) | H+ + O2 + NADPH + Resorcin -> H2O + NADP + Hydroxyquinol | cytosol | 1.14.13.7 | NZ_CP016211_1_7886126_7887685 | -
4-Cresol,NADPH:oxogen oxidoreductase (2-hydroxylating) | H+ + O2 + NADPH + p-Cresol -> H2O + NADP + 4-Methylcatechol | cytosol | 1.14.13.7 | NZ_CP016211_1_7886126_7887685 | -